D-ribose degradation in Cavia porcellus

Class: Carbohydrate metabolism. Proteins placed by automatic annotation (unreviewed entries).

Sub-pathway: D-ribose 5-phosphate from beta-D-ribopyranose
Step 2 of 2: ribokinase (EC 2.7.1.15). Genes: RBKS (H0UW07)
  D-ribose + ATP = D-ribose 5-phosphate + ADP + H(+) [RHEA:13697]
